Organism: Thellungiella parvula
Source: TparvulaCyc enzyme list, placed on PMN pathways by enzyme name (computationally predicted pathway/genome database)

Reactions in order:
1. pseudouridine + ATP => H+ + pseudouridine 5'-phosphate + ADP (EC 2.7.1.83)
   enzyme: pseudouridine kinase, encoded by TP1G36210
2. H2O + pseudouridine 5'-phosphate => D-ribofuranose 5-phosphate + uracil (EC 4.2.1.70)
   enzyme: pseudouridine-5'-phosphate glycosidase, encoded by TP1G37360

Genes (2): TP1G36210, TP1G37360

Pathway name: pseudouridine degradation

Identifier: PWY-6019
Pathway class: Purine Nucleotide Degradation
Evidence in the reference record: computational

Summary (from the reference record of this pathway):
A bewildering number of post-transcriptional modifications are introduced into cellular RNAs by different enzymes [PMID 12581659]. The most abundant post-transcriptional nucleobase modification in cellular RNAs is the isomerization of uridine to pseudouridine, which is carried out by the enzyme pseudouridine synthase in a reaction that does not require any cofactors. In pseudouridine uracil is bound to the to ribose through C5 rather than through N1 as is the case for uridine. The synthase severs the normal glycosidic C-N bond of uridine, flips the uracil moiety along its N3-C6 axis, and forms a glycosidic C-C bond with C5. Pseudouridine is one of few molecules that have a glycosidic C-C bond.

Pseudouridine synthases belong to four different families, which are represented in Escherichia coli by the truA, truB, rluA and rsuA. The only sequence element that is absolutely conserved among the four families of enzymes is a catalytic aspartic acid [PMID 9425056, 11720289, 10428788].

Pseudouridylation is found in organisms from all kingdoms. Mammalian rRNA contains about 100 pseudouridines per ribosome, and tRNAs contain an average of 3 - 4 pseudouridines. While many eukaryotes possess the ability to degrade pseudouridine, mammals appear to have lost this ability, and pseudouridine is excreted in their urine.

Pseudouridine has been shown to serve as a source of uracil for a strain of Escherichia coli that is deficient in pyrimidine synthesis [PMID 4882030]. It was shown that pseudouridine was first phosphorylated by a kinase to pseudouridine 5'-phosphate [PMID 4334133], followed by hydrolysis to D-ribose 5-phosphate and uracil [PMID 4912525]. The genes encoding these two enzymes have been discovered in Escherichia coli UTI89, a uropathogenic strain [PMID 18591240]. The genes were cloned, and the enzymes were purified and characterized, conforming the proposed function.

Similar genes were found in the genomes of many bacteria and almost all eukaryotes [PMID 18591240].
